Phyllobacterium_sp__MAG_01__testmultiplegenomes_RAST_fbamodel_SEED_model (TheMEMOLab/SalmonMicrobialGenomeAtlas_SMGA): Riboflavin metabolism
Organism: Phyllobacterium sp.
7 reactions and 3 genes.
The model file names no subsystems; reactions are grouped by the subsystem or pathway that their identifiers have in BiGG, VMH, KEGG or MetaCyc, so a group may be only a fragment of its pathway.

1. 2 5 Diamino 6 hydroxy 4 5 phosphoribosylamino pyrimidine 2 aminohydrolase (rxn02475_c0), EC 3.5.4.26
   H2O + H+ + 2,5-Diamino-6-(5'-phosphoribosylamino)-4-pyrimidineone → NH3 + 5-Amino-6--5-phosphoribosylaminouracil  (cytosol_0)
   Genes: Phyllobacterium_sp._MAG_01__testmultiplegenomes.RAST.CDS.1270

2. 5-amino-6-(5-phosphoribitylamino)uracil:NADP+ 1'-oxidoreductase (rxn02474_c0), EC 1.1.1.193
   NADP + 5-Amino-6--5-phosphoribitylaminouracil ⇌ NADPH + H+ + 5-Amino-6--5-phosphoribosylaminouracil  (cytosol_0)
   Genes: Phyllobacterium_sp._MAG_01__testmultiplegenomes.RAST.CDS.1270

3. 2,5-diamino-6-ribitylamino-4(3H)-pyrimidinone 5'-phosphate deaminase (rxn10506_c0), EC 3.5.4.-
   H2O + H+ + 2,5-diamino-6-ribitylamino-4(3H)-pyrimidinone 5'-phosphate → NH3 + 5-Amino-6--5-phosphoribitylaminouracil  (cytosol_0)
   Genes: Phyllobacterium_sp._MAG_01__testmultiplegenomes.RAST.CDS.1270

4. 5 amino 6 D ribitylaminouracil butanedionetransferase (rxn03080_c0), EC 2.5.1.78
   4--1-D-Ribitylamino-5-aminouracil + 3-4-dihydroxy-2-butanone4-phosphate → 2 H2O + Phosphate + H+ + 6-7-Dimethyl-8--1-D-ribityllumazine  (cytosol_0)
   Genes: Phyllobacterium_sp._MAG_01__testmultiplegenomes.RAST.CDS.1272

5. 6 7 Dimethyl 8 1 D ribityllumazine 6 7 dimethyl 8 1 D ribityllumazine 2 3 butanediyltransferase (rxn00048_c0), EC 2.5.1.9
   H+ + 2 6-7-Dimethyl-8--1-D-ribityllumazine → Riboflavin + 4--1-D-Ribitylamino-5-aminouracil  (cytosol_0)
   Genes: Phyllobacterium_sp._MAG_01__testmultiplegenomes.RAST.CDS.1271

6. ATP:riboflavin 5'-phosphotransferase (rxn00392_c0), EC 2.7.1.26
   Riboflavin + ATP → ADP + H+ + FMN  (cytosol_0)
   Genes: unknown gene

7. ATP:FMN adenylyltransferase (rxn00122_c0), EC 2.7.7.2
   ATP + FMN → FAD + PPi  (cytosol_0)
   Genes: unknown gene